Citrate cycle (TCA cycle) - Stratiformator vulcanicus
KEGG pathway svp00020
Organism: Stratiformator vulcanicus (Prokaryotes > Bacteria > Planctomycetota > Stratiformator)
The steps and any description are KEGG's general ones. This genome's genes are matched to them by orthology.
Class: Metabolism > Carbohydrate metabolism

The citrate cycle (TCA cycle, Krebs cycle) is an important aerobic pathway for the final steps of the oxidation of carbohydrates and fatty acids. The cycle starts with acetyl-CoA, the activated form of acetate, derived from glycolysis and pyruvate oxidation for carbohydrates and from beta oxidation of fatty acids. The two-carbon acetyl group in acetyl-CoA is transferred to the four-carbon compound of oxaloacetate to form the six-carbon compound of citrate. In a series of reactions two carbons in citrate are oxidized to CO2 and the reaction pathway supplies NADH for use in the oxidative phosphorylation and other metabolic processes. The pathway also supplies important precursor metabolites including 2-oxoglutarate. At the end of the cycle the remaining four-carbon part is transformed back to oxaloacetate. According to the genome sequence data, many organisms seem to lack genes for the full cycle, but contain genes for specific segments.

## Citrate cycle (TCA cycle, Krebs cycle) (module M00009, complete in this genome)
1. Acetyl-CoA + Oxaloacetate <=> Citrate. Citrate + CoA <=> Acetyl-CoA + H2O + Oxaloacetate (R00351, EC 2.3.3.1, 2.3.3.5). Catalysed by citrate synthase: gltA (Pan189_16250), citZ (Pan189_18490).
2. Citrate <=> Isocitrate. Citrate <=> cis-Aconitate + H2O (R01325, EC 4.2.1.3). Catalysed by aconitate hydratase: acn (Pan189_28690). Then: Isocitrate <=> cis-Aconitate + H2O (R01900, EC 4.2.1.3). Catalysed by aconitate hydratase: acn. Alternatively: Citrate <=> Isocitrate (R01324, EC 4.2.1.3). Catalysed by aconitate hydratase: acn.
3. Isocitrate => 2-Oxoglutarate. Isocitrate + NADP+ <=> Oxalosuccinate + NADPH + H+ (R01899, EC 1.1.1.42). Catalysed by isocitrate dehydrogenase: icd (Pan189_18000). Then: Oxalosuccinate <=> 2-Oxoglutarate + CO2 (R00268, EC 1.1.1.42). Catalysed by isocitrate dehydrogenase: icd. Alternatively: Isocitrate + NADP+ <=> 2-Oxoglutarate + CO2 + NADPH + H+ (R00267, EC 1.1.1.42). Catalysed by isocitrate dehydrogenase: icd.
4. 2-Oxoglutarate + Enzyme N6-(lipoyl)lysine => [Dihydrolipoyllysine-residue succinyltransferase] S-succinyldihydrolipoyllysine. 2-Oxoglutarate + Thiamin diphosphate <=> 3-Carboxy-1-hydroxypropyl-ThPP + CO2 (R00621, EC 1.2.4.2). Catalysed by 2-oxoglutarate dehydrogenase E1 component: sucA (Pan189_05120). Then: 3-Carboxy-1-hydroxypropyl-ThPP + Enzyme N6-(lipoyl)lysine <=> [Dihydrolipoyllysine-residue succinyltransferase] S-succinyldihydrolipoyllysine + Thiamin diphosphate (R03316, EC 1.2.4.2). Catalysed by 2-oxoglutarate dehydrogenase E1 component: sucA. Alternatively: 2-Oxoglutarate + Enzyme N6-(lipoyl)lysine <=> [Dihydrolipoyllysine-residue succinyltransferase] S-succinyldihydrolipoyllysine + CO2 (R01700, EC 1.2.4.2). Catalysed by 2-oxoglutarate dehydrogenase E1 component: sucA.
5. [Dihydrolipoyllysine-residue succinyltransferase] S-succinyldihydrolipoyllysine <=> Succinyl-CoA + Enzyme N6-(dihydrolipoyl)lysine. Succinyl-CoA + Enzyme N6-(dihydrolipoyl)lysine <=> CoA + [Dihydrolipoyllysine-residue succinyltransferase] S-succinyldihydrolipoyllysine (R02570, EC 2.3.1.61). Catalysed by 2-oxoglutarate dehydrogenase E2 component (dihydrolipoamide succinyltransferase): sucB (Pan189_02780).
6. Enzyme N6-(dihydrolipoyl)lysine <=> Enzyme N6-(lipoyl)lysine. Enzyme N6-(dihydrolipoyl)lysine + NAD+ <=> Enzyme N6-(lipoyl)lysine + NADH + H+ (R07618, EC 1.8.1.4). Catalysed by dihydrolipoyl dehydrogenase: lpdA (Pan189_15200), lpd (Pan189_42800).
7. Succinyl-CoA <=> Succinate. ATP + Succinate + CoA <=> ADP + Orthophosphate + Succinyl-CoA (R00405, EC 6.2.1.5). Catalysed by succinyl-CoA synthetase alpha subunit: sucD_2 (Pan189_38210); succinyl-CoA synthetase beta subunit: sucC (Pan189_38250).
8. Succinate <=> Fumarate. Quinone + Succinate <=> Hydroquinone + Fumarate (R02164, EC 1.3.5.1). Catalysed by succinate dehydrogenase flavoprotein subunit: frdA (Pan189_35600); succinate dehydrogenase iron-sulfur subunit: frdB (Pan189_35610); succinate dehydrogenase cytochrome b subunit: Pan189_35590.
9. Fumarate <=> (S)-Malate. (S)-Malate <=> Fumarate + H2O (R01082, EC 4.2.1.2). Catalysed by fumarate hydratase, class II: fumC (Pan189_29900).
10. (S)-Malate <=> Oxaloacetate. (S)-Malate + NAD+ <=> Oxaloacetate + NADH + H+ (R00342, EC 1.1.1.37). Catalysed by malate dehydrogenase: mdh (Pan189_37540).

## Pyruvate oxidation, pyruvate => acetyl-CoA (module M00307, complete in this genome)
1. Pyruvate + Thiamin diphosphate => 2-(alpha-Hydroxyethyl)thiamine diphosphate. Pyruvate + Thiamin diphosphate <=> 2-(alpha-Hydroxyethyl)thiamine diphosphate + CO2 (R00014, EC 1.2.4.1). Catalysed by pyruvate dehydrogenase E1 component: aceE (Pan189_07040).
2. 2-(alpha-Hydroxyethyl)thiamine diphosphate + Enzyme N6-(lipoyl)lysine <=> [Dihydrolipoyllysine-residue acetyltransferase] S-acetyldihydrolipoyllysine + Thiamin diphosphate (R03270, EC 1.2.4.1). Catalysed by pyruvate dehydrogenase E1 component: aceE.
3. [Dihydrolipoyllysine-residue acetyltransferase] S-acetyldihydrolipoyllysine <=> Acetyl-CoA + Enzyme N6-(dihydrolipoyl)lysine. Acetyl-CoA + Enzyme N6-(dihydrolipoyl)lysine <=> CoA + [Dihydrolipoyllysine-residue acetyltransferase] S-acetyldihydrolipoyllysine (R02569, EC 2.3.1.12). Catalysed by pyruvate dehydrogenase E2 component (dihydrolipoyllysine-residue acetyltransferase): aceF (Pan189_07050).
  Alternative to steps 1-3: Pyruvate => Acetyl-CoA. Pyruvate + CoA + NAD+ <=> Acetyl-CoA + CO2 + NADH + H+ (R00209, EC 1.2.1.104). Catalysed by pyruvate dehydrogenase E1 component: aceE; dihydrolipoyl dehydrogenase: lpdA, lpd; pyruvate dehydrogenase E2 component (dihydrolipoyllysine-residue acetyltransferase): aceF.
4. Enzyme N6-(dihydrolipoyl)lysine <=> Enzyme N6-(lipoyl)lysine. Reaction R07618 (lpdA, lpd), as in step 6 of module M00009.

## Further reactions
  Oxaloacetate => Phosphoenolpyruvate. ATP + Oxaloacetate <=> ADP + Phosphoenolpyruvate + CO2 (R00341, EC 4.1.1.49). Catalysed by phosphoenolpyruvate carboxykinase (ATP): pckA (Pan189_40500).
  Pyruvate => Oxaloacetate. ATP + Pyruvate + HCO3- <=> ADP + Orthophosphate + Oxaloacetate (R00344, EC 6.4.1.1). Catalysed by pyruvate carboxylase: cfiB (Pan189_34350).

## Compounds on the reference map, across all species
Pyruvate; Acetyl-CoA; 2-Oxoglutarate; Oxaloacetate; Succinate; Thiamin diphosphate; Phosphoenolpyruvate; Succinyl-CoA; Fumarate; (S)-Malate; Citrate; Isocitrate; cis-Aconitate; 2-(alpha-Hydroxyethyl)thiamine diphosphate; Oxalosuccinate; 3-Carboxy-1-hydroxypropyl-ThPP; Enzyme N6-(lipoyl)lysine; Enzyme N6-(dihydrolipoyl)lysine; [Dihydrolipoyllysine-residue succinyltransferase] S-succinyldihydrolipoyllysine; [Dihydrolipoyllysine-residue acetyltransferase] S-acetyldihydrolipoyllysine

## Modules complete in this genome
  Citrate cycle, first carbon oxidation, oxaloacetate => 2-oxoglutarate (M00010)
  Citrate cycle, second carbon oxidation, 2-oxoglutarate => oxaloacetate (M00011)
  Gluconeogenesis, oxaloacetate => fructose-6P (M00003)
  Citrate cycle (TCA cycle, Krebs cycle) (M00009)
  Pyruvate oxidation, pyruvate => acetyl-CoA (M00307)

## Related pathways
  Glycolysis / Gluconeogenesis; Ascorbate and aldarate metabolism; Fatty acid biosynthesis; Fatty acid degradation; Oxidative phosphorylation; Arginine biosynthesis; Alanine, aspartate and glutamate metabolism; Valine, leucine and isoleucine degradation; Tyrosine metabolism; D-Amino acid metabolism; Glyoxylate and dicarboxylate metabolism
